Organism: Bifidobacterium apousia. Proteins placed by automatic annotation (unreviewed entries).

Other members. Genes: FPK30_04435 (A0A556R3Y0)

Pathway: sucrose metabolism (glycan biosynthesis) in Bifidobacterium apousia.
